Methylamine degradation in Halopseudomonas pachastrellae

Class: One-carbon metabolism. Proteins placed by automatic annotation (unreviewed entries).

Other members. Genes: BXT89_05590 (A0A1S8DIH8)
